Tetrahydrofolate interconversion in Spiroplasma mirum ATCC 29335

Class: One-carbon metabolism. Proteins placed by automatic annotation (unreviewed entries).

Member: glycine hydroxymethyltransferase (EC 2.1.2.1). Genes: glyA (P344_06720, W0GS79)
  (6R)-5,10-methylene-5,6,7,8-tetrahydrofolate + glycine + H2O = (6S)-5,6,7,8-tetrahydrofolate + L-serine [RHEA:15481]
Member: methenyltetrahydrofolate cyclohydrolase (EC 3.5.4.9); methylenetetrahydrofolate dehydrogenase (NADP(+)) (EC 1.5.1.5). Genes: folD (P344_04525, W0GRA4)
  (6R)-5,10-methenyltetrahydrofolate + H2O = (6R)-10-formyltetrahydrofolate + H(+) [RHEA:23700]
  (6R)-5,10-methylene-5,6,7,8-tetrahydrofolate + NADP(+) = (6R)-5,10-methenyltetrahydrofolate + NADPH [RHEA:22812]
